A KEGG organism pathway
Organism: Geomonas diazotrophica (Prokaryotes > Bacteria > Thermodesulfobacteriota > Geomonas)
Derived from the reference map by orthology, which does not show that the pathway is active here.

Reactions
- UDP-alpha-D-galactose <=> UDP-glucose. UDP-glucose <=> UDP-alpha-D-galactose (R00291, EC 5.1.3.2). Catalysed by UDP-glucose 4-epimerase: galE (KP003_04200).
- D-Tagatose 6-phosphate <=> D-Tagatose 1,6-bisphosphate. D-Tagatose 6-phosphate + ATP <=> D-Tagatose 1,6-bisphosphate + ADP (R03236, EC 2.7.1.11). Catalysed by 6-phosphofructokinase 1: pfkA (KP003_08030); ATP-dependent phosphofructokinase / diphosphate-dependent phosphofructokinase: KP003_05220, KP003_06065.
- D-Tagatose 6-phosphate <=> D-Tagatose 1,6-bisphosphate. CTP + D-Tagatose 6-phosphate <=> CDP + D-Tagatose 1,6-bisphosphate (R03237, EC 2.7.1.11). Catalysed by 6-phosphofructokinase 1: pfkA.
- D-Tagatose 6-phosphate <=> D-Tagatose 1,6-bisphosphate. UTP + D-Tagatose 6-phosphate <=> UDP + D-Tagatose 1,6-bisphosphate (R03238, EC 2.7.1.11). Catalysed by 6-phosphofructokinase 1: pfkA.
- D-Tagatose 6-phosphate <=> D-Tagatose 1,6-bisphosphate. ITP + D-Tagatose 6-phosphate <=> IDP + D-Tagatose 1,6-bisphosphate (R03239, EC 2.7.1.11). Catalysed by 6-phosphofructokinase 1: pfkA.
- alpha-D-Glucose <=> alpha-D-Glucose 6-phosphate. ATP + alpha-D-Glucose <=> ADP + alpha-D-Glucose 6-phosphate (R01786, EC 2.7.1.2). Catalysed by glucokinase: glk (KP003_08455); glucokinase: KP003_12965.
- D-Glucose 1-phosphate <=> UDP-glucose. UTP + D-Glucose 1-phosphate <=> Diphosphate + UDP-glucose (R00289, EC 2.7.7.9). Catalysed by UTP--glucose-1-phosphate uridylyltransferase: galU (KP003_12160).

This pathway is Galactose metabolism - Geomonas diazotrophica.
KEGG pathway gnt00052
Class: Metabolism > Carbohydrate metabolism
